Starch and sucrose metabolism in Deinococcus hopiensis KR 140
Subsystem of EMBL GEMs Deinococcus hopiensis KR 140, a genome-scale metabolic model of Deinococcus hopiensis KR 140. It holds 3 reactions and 4 genes.
The model file names no subsystems; reactions are grouped by the subsystem or pathway that their identifiers have in BiGG, VMH, KEGG or MetaCyc, so a group may be only a fragment of its pathway.

1. Beta-glucosidase (BGLA), EC 3.2.1.74
   H2O + Cellobiose → 2 D-Glucose  (cytosol)
   Genes: WP_084045688.1 or WP_084045695.1

2. Alpha glucosidase (MALT), EC 3.2.1.20
   H2O + Maltose → 2 D-Glucose  (cytosol)
   Genes: WP_084048971.1 or WP_084048976.1

3. Maltose phosphorylase (MPL), EC 2.4.1.8
   Maltose + Phosphate → D-Glucose + Beta D Glucose 1 phosphate  (cytosol)